MapMan bin: Cell wall organisation > hemicellulose > xyloglucan > biosynthesis > galactosyltransferase (XLT2)
Species: Actinidia chinensis
Database: MapMan bin assignment (PLAZA 5.0)
Identifier: 21.2.1.1.6
Parent bin: Cell wall organisation > hemicellulose > xyloglucan > biosynthesis

Genes assigned to this bin (3):
- Actinidia12011
- Actinidia13527
- Actinidia36453
